MapMan bin: Vesicle trafficking > endocytic trafficking > Retromer-mediated protein recycling > BLOC-1 regulatory complex
Species: Saccharum spontaneum
Database: MapMan bin assignment (PLAZA 5.0)
Identifier: 22.4.2.4
Parent bin: Vesicle trafficking > endocytic trafficking > Retromer-mediated protein recycling
Child terms with annotated genes: Vesicle trafficking > endocytic trafficking > Retromer-mediated protein recycling > BLOC-1 regulatory complex > component BLOS1 (3); Vesicle trafficking > endocytic trafficking > Retromer-mediated protein recycling > BLOC-1 regulatory complex > component BLOS2 (3)

Vesicle trafficking > endocytic trafficking > Retromer-mediated protein recycling > BLOC-1 regulatory complex > component BLOS1 (3):
Sspon.05G0036450-1C Sspon.05G0036450-1P Sspon.05G0036450-2D

Vesicle trafficking > endocytic trafficking > Retromer-mediated protein recycling > BLOC-1 regulatory complex > component BLOS2 (3):
Sspon.04G0016250-2C, Sspon.04G0030260-1B, Sspon.04G0016250-1A
